L-phenylalanine biosynthesis II

Organism: Triticum urartu
Source: WheataCyc enzyme list, placed on PMN pathways by enzyme name (computationally predicted pathway/genome database)

Reaction steps:
1. chorismate => prephenate (EC 5.4.99.5; CHORISMATEMUT-RXN)
   enzyme: chorismate mutase, encoded by TuG1812G0700002674.01, TuG1812G0700002682.01, TuG1812G0600001587.01, TuG1812G0300003475.01
2. prephenate + L-glutamate <=> L-arogenate + 2-oxoglutarate (EC 2.6.1.79; PREPHENATE-TRANSAMINE-RXN)
   no enzyme is linked to this step in the database
3. H+ + L-arogenate => CO2 + H2O + L-phenylalanine (EC 4.2.1.91; CARBOXYCYCLOHEXADIENYL-DEHYDRATASE-RXN)
   enzyme: arogenate dehydratase, encoded by TuG1812G0200002640.01, TuG1812G0200003277.01, TuG1812G0100002197.01

Genes (7): TuG1812G0700002674.01, TuG1812G0700002682.01, TuG1812G0600001587.01, TuG1812G0300003475.01, TuG1812G0200002640.01, TuG1812G0200003277.01, TuG1812G0100002197.01

Identifier: PWY-3462
Pathway class: L-phenylalanine Biosynthesis
Part of: superpathway of L-phenylalanine and L-tyrosine biosynthesis
Evidence in the reference record: computational

Summary (from the reference record of this pathway):
The three aromatic amino acids, tryptophan, tyrosine, and phenylalanine, derived from the common precursor chorismate, are not only constituents of proteins but also precursors of many secondary metabolites found in plants. There are two possible routes to synthesize phenylalanine from the intermediate prephenate: via arogenate by the activity of prephenate aminotransferase or via phenylpyruvate by the activity of prephenate dehydratase. The phenylpyruvate route has been confirmed in many microorganisms including E.coli and yeast. However, compiling evidence suggests that many plants employ the arogenate route. There is so far no evidence for the phenylpyruvate route in plants. Prephenate dehydratase has never been detected in any plants. Yet, the two alternative routes have been reported co-exist in many microorganisms. Arogenate is the branch-point and the immediate precursor for the synthesis of both tyrosine and phenylalanine. Arogenate dehydratase is the key enzyme channeling arogenate towards phenylalanine synthesis. Its activity is strongly feedback inhibited by phenylalanine.
